# Lipoic acid metabolism - Alpha proteobacterium HIMB5
KEGG pathway apm00785
Organism: Alpha proteobacterium HIMB5 (Prokaryotes > Bacteria > Alphaproteobacteria > unclassified Pelagibacteraceae)
Derived from the reference map by orthology, which does not show that the pathway is active here.
Only part of this genome's gene assignments is listed here.
Class: Metabolism > Metabolism of cofactors and vitamins

## Pyruvate oxidation, pyruvate => acetyl-CoA (module M00307, complete in this genome)
1. Pyruvate + Thiamin diphosphate => 2-(alpha-Hydroxyethyl)thiamine diphosphate. Pyruvate + Thiamin diphosphate <=> 2-(alpha-Hydroxyethyl)thiamine diphosphate + CO2 (R00014, EC 1.2.4.1). Catalysed by pyruvate dehydrogenase E1 component: HIMB5_00012850.
2. 2-(alpha-Hydroxyethyl)thiamine diphosphate + Enzyme N6-(lipoyl)lysine <=> [Dihydrolipoyllysine-residue acetyltransferase] S-acetyldihydrolipoyllysine + Thiamin diphosphate (R03270, EC 1.2.4.1). Catalysed by pyruvate dehydrogenase E1 component: HIMB5_00012850.
3. [Dihydrolipoyllysine-residue acetyltransferase] S-acetyldihydrolipoyllysine => Acetyl-CoA + Enzyme N6-(dihydrolipoyl)lysine. Acetyl-CoA + Enzyme N6-(dihydrolipoyl)lysine <=> CoA + [Dihydrolipoyllysine-residue acetyltransferase] S-acetyldihydrolipoyllysine (R02569, EC 2.3.1.12). Catalysed by pyruvate dehydrogenase E2 component (dihydrolipoyllysine-residue acetyltransferase): HIMB5_00012840.
- Alternative to steps 1-3: Pyruvate => Acetyl-CoA. Pyruvate + CoA + NAD+ <=> Acetyl-CoA + CO2 + NADH + H+ (R00209, EC 1.2.1.104). Catalysed by pyruvate dehydrogenase E1 component: HIMB5_00012850; dihydrolipoyl dehydrogenase: HIMB5_00000210; pyruvate dehydrogenase E2 component (dihydrolipoyllysine-residue acetyltransferase): HIMB5_00012840.
4. Enzyme N6-(dihydrolipoyl)lysine <=> Enzyme N6-(lipoyl)lysine. Enzyme N6-(dihydrolipoyl)lysine + NAD+ <=> Enzyme N6-(lipoyl)lysine + NADH + H+ (R07618, EC 1.8.1.4). Catalysed by dihydrolipoyl dehydrogenase: HIMB5_00000210.

## Glycine cleavage system (module M00621, complete in this genome)
1. Glycine + Lipoylprotein <=> [Protein]-S8-aminomethyldihydrolipoyllysine + CO2 (R03425, EC 1.4.4.2). Catalysed by glycine cleavage system P protein (glycine dehydrogenase): HIMB5_00002540.
2. [Protein]-S8-aminomethyldihydrolipoyllysine + Tetrahydrofolate <=> Dihydrolipoylprotein + 5,10-Methylenetetrahydrofolate + Ammonia (R04125, EC 2.1.2.10). Catalysed by glycine cleavage system T protein (aminomethyltransferase): HIMB5_00002520, HIMB5_00009420.
3. Dihydrolipoylprotein <=> Lipoylprotein. Dihydrolipoylprotein + NAD+ <=> Lipoylprotein + NADH + H+ (R03815, EC 1.8.1.4). Catalysed by dihydrolipoyl dehydrogenase: HIMB5_00000210.
4. From the substrate of step 2: Glycine + Tetrahydrofolate => Ammonia + 5,10-Methylenetetrahydrofolate. Glycine + Tetrahydrofolate + NAD+ <=> 5,10-Methylenetetrahydrofolate + Ammonia + CO2 + NADH + H+ (R01221, EC 1.4.1.27). Catalysed by glycine cleavage system P protein (glycine dehydrogenase): HIMB5_00002540; dihydrolipoyl dehydrogenase: HIMB5_00000210; glycine cleavage system T protein (aminomethyltransferase): HIMB5_00002520, HIMB5_00009420; glycine cleavage system H protein: HIMB5_00002530.

## Further reactions
- 2-Oxoglutarate + Thiamin diphosphate => 3-Carboxy-1-hydroxypropyl-ThPP. 2-Oxoglutarate + Thiamin diphosphate <=> 3-Carboxy-1-hydroxypropyl-ThPP + CO2 (R00621, EC 1.2.4.2). Catalysed by 2-oxoglutarate dehydrogenase E1 component: HIMB5_00000190.
- 3-Carboxy-1-hydroxypropyl-ThPP + Enzyme N6-(lipoyl)lysine <=> [Dihydrolipoyllysine-residue succinyltransferase] S-succinyldihydrolipoyllysine + Thiamin diphosphate (R03316, EC 1.2.4.2). Catalysed by 2-oxoglutarate dehydrogenase E1 component: HIMB5_00000190.
- [Dihydrolipoyllysine-residue succinyltransferase] S-glutaryldihydrolipoyllysine => Enzyme N6-(dihydrolipoyl)lysine + Glutaryl-CoA. Glutaryl-CoA + Enzyme N6-(dihydrolipoyl)lysine <=> CoA + [Dihydrolipoyllysine-residue succinyltransferase] S-glutaryldihydrolipoyllysine (R02571, EC 2.3.1.61). Catalysed by 2-oxoglutarate dehydrogenase E2 component (dihydrolipoamide succinyltransferase): HIMB5_00000200.
- [Dihydrolipoyllysine-residue succinyltransferase] S-succinyldihydrolipoyllysine => Succinyl-CoA + Enzyme N6-(dihydrolipoyl)lysine. Succinyl-CoA + Enzyme N6-(dihydrolipoyl)lysine <=> CoA + [Dihydrolipoyllysine-residue succinyltransferase] S-succinyldihydrolipoyllysine (R02570, EC 2.3.1.61). Catalysed by 2-oxoglutarate dehydrogenase E2 component (dihydrolipoamide succinyltransferase): HIMB5_00000200.

## Modules complete in this genome
- Glycine cleavage system (M00621)
- Pyruvate oxidation, pyruvate => acetyl-CoA (M00307)
